Organism: Carica papaya
Source: PapayaCyc enzyme list, placed on PMN pathways by enzyme name (computationally predicted pathway/genome database)

Reactions in order:
1. UDP-α-D-glucose => H2O + UDP-4-dehydro-6-deoxy-α-D-glucose (EC 4.2.1.76)
   enzyme: UDP-glucose 4,6-dehydratase, encoded by EVM.TU.SUPERCONTIG_23.32, EVM.TU.SUPERCONTIG_23.33, EVM.TU.SUPERCONTIG_50.75, evm.TU.contig_33489.1, evm.TU.contig_43894
2. UDP-4-dehydro-6-deoxy-α-D-glucose <=> UDP-4-dehydro-β-L-rhamnose (EC 5.1.3)
   enzyme: UDP-4-dehydro-6-deoxy-alpha-D-glucose 3,5-epimerase, encoded by EVM.TU.SUPERCONTIG_23.32, EVM.TU.SUPERCONTIG_23.33, EVM.TU.SUPERCONTIG_29.25, EVM.TU.SUPERCONTIG_50.75, evm.TU.contig_33489.1, evm.TU.contig_43894
3. UDP-4-dehydro-β-L-rhamnose + NADPH + H+ => UDP-β-L-rhamnose + NADP+ (EC 1.1.1)
   enzyme: UDP-4-keto-rhamnose-4-keto-reductase, encoded by EVM.TU.SUPERCONTIG_23.32, EVM.TU.SUPERCONTIG_23.33, EVM.TU.SUPERCONTIG_29.25, EVM.TU.SUPERCONTIG_50.75, evm.TU.contig_33489.1, evm.TU.contig_43894

Genes (6): EVM.TU.SUPERCONTIG_23.32, EVM.TU.SUPERCONTIG_23.33, EVM.TU.SUPERCONTIG_50.75, evm.TU.contig_33489.1, evm.TU.contig_43894, EVM.TU.SUPERCONTIG_29.25

This is the pathway UDP-β-L-rhamnose biosynthesis

Identifier: PWY-3261
Synonyms: UDP-L-rhamnose biosynthesis
Pathway class: UDP-sugar Biosynthesis
Part of: UDP-sugars interconversion
Evidence in the reference record: computational

Summary (from the reference record of this pathway):
General Information: L-Rhamnose is a component of the plant cell wall pectic polysaccharides rhamnogalacturonan I and rhamnogalacturonan II and is also present in diverse secondary metabolites incliding anthocyanins, flavonoids and triterpenoids. Rhamnosyl transferases have been shown to utilize UDP-β-L-rhamnose as the donor substrate [PMID 1939145, 15020741], although in mung bean (Vigna radiata), both dTDP-β-L-Rhamnose and UDP-β-L-rhamnose were reported to act as sugar donors for the rhamnosylation of flavonoids [PMID 13864832]. In general UDP-D-glucose is used in plants rather than dTDP-D-glucose as a precursor in the de novo synthesis of L-rhamnose. Pathway Characteristics: Although the biosynthesis of UDP-L-rhamnose from UDP-D-glucose in Arabidopsis is thought to occur in one step through trifunctional enzymes (see reaction UDP-α-D-glucose + NADPH + H+ = UDP-L-rhamnose + NADP+ + H2O) [PMID 11554483], a second route has been postulated which presumes two enzymatic steps: first the conversion of UDP-D-glucose into UDP-4-keto-6-deoxy-L-mannose via an unidentified UDP-D-glucose-4,6-dehydratase followed by a final conversion to UDP-L-rhamnose via NRS/ER, an enzyme which has been shown to be able to catalyse in vitro the conversion of UDP-4-keto-6-deoxy-L-mannose into UDP-L-rhamnose [PMID 15020741]. To date RHM1 (a paralog of MUM4 which has been postulated to have the trifunctional activity mention hereabove) has been shown to possess a dehydratase domain that can catalyze the conversion of UDP-D-glucose into the reaction intermediate UDP-4-dehydro-6-deoxy-D-glucose; the enzyme could not however be fully expressed in E. coli [PMID 16766693].
